L-tryptophan biosynthesis in Vibrio hepatarius

Class: Amino-acid biosynthesis. Proteins placed by automatic annotation (unreviewed entries).

Sub-pathway: L-tryptophan from chorismate
Step 1 of 5: anthranilate synthase (EC 4.1.3.27). Genes: AKJ31_07185 (A0A0M0I1R2)
  chorismate + L-glutamine = anthranilate + pyruvate + L-glutamate + H(+) [RHEA:21732]
Step 2 of 5: anthranilate phosphoribosyltransferase (EC 2.4.2.18). Genes: trpD (AKJ31_07175, A0A0M0I1Q7)
  N-(5-phospho-beta-D-ribosyl)anthranilate + diphosphate = 5-phospho-alpha-D-ribose 1-diphosphate + anthranilate [RHEA:11768]
Step 4 of 5: indole-3-glycerol-phosphate synthase (EC 4.1.1.48); phosphoribosylanthranilate isomerase (EC 5.3.1.24). Genes: trpF (AKJ31_07170, A0A0M0I2V7)
  1-(2-carboxyphenylamino)-1-deoxy-D-ribulose 5-phosphate + H(+) = (1S,2R)-1-C-(indol-3-yl)glycerol 3-phosphate + CO2 + H2O [RHEA:23476]
  N-(5-phospho-beta-D-ribosyl)anthranilate = 1-(2-carboxyphenylamino)-1-deoxy-D-ribulose 5-phosphate [RHEA:21540]
Step 5 of 5: tryptophan synthase (EC 4.2.1.20). Genes: trpA (AKJ31_07160, A0A0M0I1Q8), trpB (AKJ31_07165, A0A0M0I2C2), trpB (AKJ31_01405, A0A0M0I407)
  (1S,2R)-1-C-(indol-3-yl)glycerol 3-phosphate + L-serine = D-glyceraldehyde 3-phosphate + L-tryptophan + H2O [RHEA:10532]
